Organism: Vogesella XCS3, genome GCF_020616155.1 (Betaproteobacteria); 12 of 21 orthologous groups of one pathway present.

- SUI1, Translation initiation factor 1 (eIF-1/SUI1) (COG0023): LCH97_RS06475 (WP_227304205.1, 118 aa)
- TufA, Translation elongation factor EF-Tu, a GTPase (COG0050): LCH97_RS10735 (WP_017507378.1, 396 aa)
- Pth, Peptidyl-tRNA hydrolase (COG0193; EC 3.1.1.29): LCH97_RS15345 (WP_227302446.1, 193 aa)
- PrfA, Protein chain release factor RF1 (COG0216): LCH97_RS11485 (WP_227301804.1, 358 aa)
- Efp, Translation elongation factor P (EF-P)/translation initiation factor 5A (eIF-5A) (COG0231): LCH97_RS07600 (WP_017508451.1, 187 aa)
- Tsf, Translation elongation factor EF-Ts (COG0264): LCH97_RS04070 (WP_147683613.1, 288 aa)
- InfC, Translation initiation factor IF-3 (COG0290): LCH97_RS08130 (WP_017507003.1, 153 aa)
- InfA, Translation initiation factor IF-1 (COG0361): LCH97_RS00965 (WP_038297484.1, 86 aa), LCH97_RS10620 (WP_017507355.1, 72 aa)
- FusA, Translation elongation factor EF-G, a GTPase (COG0480): LCH97_RS10740 (WP_227301691.1, 699 aa)
- InfB, Translation initiation factor IF-2, a GTPase (COG0532): LCH97_RS01280 (WP_227303003.1, 973 aa)
- PrfB, Protein chain release factor PrfB (COG1186): LCH97_RS00855 (WP_227302942.1, 131 aa), LCH97_RS08455 (WP_227305294.1, 367 aa)
- PrfC, Peptide chain release factor RF-3 (COG4108): LCH97_RS05505 (WP_017509397.1, 536 aa)
Not found in this genome: SUI2 (COG1093), GCD2 (COG1184), eRF1 (COG1503), GCD7 (COG1601), TIF6 (COG1976), EFB1 (COG2092), SelB (COG3276), TEF1 (COG5256), GCD11 (COG5257)

Pathway or system: Translation factors.
